Organism: Entomomonas asaccharolytica F2A, genome GCF_016653615.1 (Gammaproteobacteria); 1 of 2 orthologous groups of one pathway present.

- AsnB, Asparagine synthetase B (glutamine-hydrolyzing) (COG0367; EC 6.3.5.4): JHT90_RS09745 (WP_269090260.1, 512 aa)
  L-aspartate + L-glutamine + ATP + H2O = L-asparagine + L-glutamate + AMP + diphosphate + H(+)
Not found in this genome: AsnA (COG2502)

Pathway or system: Asparagine biosynthesis.
